Organism: Azospirillum ramasamyi. Proteins placed by automatic annotation (unreviewed entries).

Sub-pathway: pyridoxine 5'-phosphate from D-erythrose 4-phosphate
Step 4 of 5: 4-hydroxythreonine-4-phosphate dehydrogenase (EC 1.1.1.262). Genes: pdxA (DM194_05855, A0A2U9S5N4)
  4-(phosphooxy)-L-threonine + NAD(+) = 3-amino-2-oxopropyl phosphate + CO2 + NADH [RHEA:32275]
Step 5 of 5: pyridoxine 5'-phosphate synthase (EC 2.6.99.2). Genes: pdxJ (DM194_05830, A0A2U9S4M7)
  3-amino-2-oxopropyl phosphate + 1-deoxy-D-xylulose 5-phosphate = pyridoxine 5'-phosphate + phosphate + 2 H2O + H(+) [RHEA:15265]

Pathway: pyridoxine 5'-phosphate biosynthesis (cofactor biosynthesis) in Azospirillum ramasamyi.
